(R)-pantothenate biosynthesis in Croceicoccus ponticola

Class: Cofactor biosynthesis. Proteins placed by automatic annotation (unreviewed entries).

Sub-pathway: (R)-pantoate from 3-methyl-2-oxobutanoate
Step 1 of 2: 3-methyl-2-oxobutanoate hydroxymethyltransferase (EC 2.1.2.11). Genes: panB (EKN06_03450, A0A437H0V3)
  (6R)-5,10-methylene-5,6,7,8-tetrahydrofolate + 3-methyl-2-oxobutanoate + H2O = 2-dehydropantoate + (6S)-5,6,7,8-tetrahydrofolate [RHEA:11824]

Sub-pathway: (R)-pantothenate from (R)-pantoate and beta-alanine
Step 1 of 1: pantoate--beta-alanine ligase (AMP-forming) (EC 6.3.2.1). Genes: panC (EKN06_10985, A0A437GX80)
  (R)-pantoate + beta-alanine + ATP = (R)-pantothenate + AMP + diphosphate + H(+) [RHEA:10912]
